Pathway: Pentose and glucuronate interconversions - Imperialibacter sp. tig00000051
KEGG pathway imp00040
Organism: Imperialibacter sp. tig00000051 (Prokaryotes > Bacteria > Bacteroidota > Imperialibacter)
Derived from the reference map by orthology, which does not show that the pathway is active here.
Only part of this genome's gene assignments is listed here.
Class: Metabolism > Carbohydrate metabolism

Reactions:
  D-Glucuronate <=> D-Fructuronate (R01482, EC 5.3.1.12). Catalysed by glucuronate isomerase: uxaC (ACMVP2_21530), uxaC (ACMVP2_24535).
  D-Galacturonate <=> D-Tagaturonate (R01983, EC 5.3.1.12). Catalysed by glucuronate isomerase: uxaC.
  3-Dehydro-L-gulonate <=> (4R,5S)-4,5,6-Trihydroxy-2,3-dioxohexanoate. 3-Dehydro-L-gulonate + NAD+ <=> (4R,5S)-4,5,6-Trihydroxy-2,3-dioxohexanoate + NADH + H+ (R02637, EC 1.1.1.130). Catalysed by 3-dehydro-L-gulonate 2-dehydrogenase: yiaK (ACMVP2_00655).
  3-Dehydro-L-gulonate <=> (4R,5S)-4,5,6-Trihydroxy-2,3-dioxohexanoate. 3-Dehydro-L-gulonate + NADP+ <=> (4R,5S)-4,5,6-Trihydroxy-2,3-dioxohexanoate + NADPH + H+ (R02639, EC 1.1.1.130). Catalysed by 3-dehydro-L-gulonate 2-dehydrogenase: yiaK.
  D-Xylose <=> D-Xylulose (R01432, EC 5.3.1.5). Catalysed by xylose isomerase: xylA (ACMVP2_14890).
  D-Ribulose 5-phosphate <=> D-Xylulose 5-phosphate (R01529, EC 5.1.3.1). Catalysed by ribulose-phosphate 3-epimerase: rpe (ACMVP2_26285).
